Agmatine biosynthesis in Photobacterium aquae

Class: Amine and polyamine biosynthesis. Proteins placed by automatic annotation (unreviewed entries).

Sub-pathway: agmatine from L-arginine
Step 1 of 1: arginine decarboxylase (EC 4.1.1.19). Genes: speA (ABT56_13470, A0A0J1JR45)
  L-arginine + H(+) = agmatine + CO2 [RHEA:17641]
